# Cellular respiration > glycolysis

Organism: Tarenaya hassleriana
Source: MapMan bin assignment (PLAZA 5.0)

Cellular respiration > glycolysis > cytosolic glycolysis (40):
- THA.LOC104800354
- THA.LOC104802386
- THA.LOC104803567
- THA.LOC104803746
- THA.LOC104803898
- THA.LOC104803999
- THA.LOC104804960
- THA.LOC104805087
- THA.LOC104805257
- THA.LOC104806322
- THA.LOC104807802
- THA.LOC104809476
- THA.LOC104809665
- THA.LOC104810776
- THA.LOC104811715
- THA.LOC104811728
- THA.LOC104812017
- THA.LOC104812374
- THA.LOC104813475
- THA.LOC104813484
- THA.LOC104813730
- THA.LOC104814585
- THA.LOC104816369
- THA.LOC104816987
- THA.LOC104817719
- THA.LOC104817745
- THA.LOC104818402
- THA.LOC104818616
- THA.LOC104820738
- THA.LOC104821003
- THA.LOC104821705
- THA.LOC104823226
- THA.LOC104823466
- THA.LOC104823967
- THA.LOC104824027
- THA.LOC104824276
- THA.LOC104825695
- THA.LOC104826300
- THA.LOC104826339
- THA.LOC104827479

Cellular respiration > glycolysis > methylglyoxal degradation (11):
- THA.LOC104803823
- THA.LOC104818731
- THA.LOC104802426
- THA.LOC104808316
- THA.LOC104799266
- THA.LOC104811096
- THA.LOC104800584
- THA.LOC104802317
- THA.LOC104817647
- THA.LOC104826196
- THA.LOC104826876

Identifier: 2.1
Parent bin: Cellular respiration
Child terms with annotated genes: Cellular respiration > glycolysis > cytosolic glycolysis (40); Cellular respiration > glycolysis > methylglyoxal degradation (11)
